Organism: Ostreococcus tauri
Source: PlantRegMap
Method: promoter scan with the factor's binding motif, no further support

Genes with the motif in their promoter (701):
0000010003, 0000010004, 0000050001, 0000880002, 0000940001, 0100010039, 0100010053, 0100010070, 0100010116, 0100010120, 0100010192, 0100010193, 0100010204, 0100010208, 0100010214, 0100010215, 0100010222, 0100010254, 0100010258, 0100010281, 0100010310, 0100010320, 0100010352, 0100010450, 0100010451,
0100010482, 0100010496, 0100010606, 0100010643, 0100010646, 0200010001, 0200010002, 0200010007, 0200010034, 0200010037, 0200010040, 0200010053, 0200010054, 0200010055, 0200010062, 0200010063, 0200010065, 0200010066, 0200010071, 0200010079, 0200010090, 0200010162, 0200010201, 0200010246, 0200010247,
0200010252, 0200010295, 0200010297, 0200010300, 0200010340, 0200010350, 0200010360, 0200010369, 0200010383, 0200010384, 0200010389, 0200010391, 0200010392, 0200010409, 0200010420, 0200010423, 0200010425, 0200010439, 0200010442, 0200010447, 0200010448, 0200010449, 0200010450, 0200010461, 0200010466,
0200010492, 0200010496, 0200010544, 0200010562, 0200010593, 0200010639, 0200010699, 0200010716, 0200010739, 0200010764, 0200010777, 0300010004, 0300010019, 0300010043, 0300010047, 0300010052, 0300010053, 0300010054, 0300010130, 0300010131, 0300010138, 0300010139, 0300010154, 0300010178, 0300010181,
0300010200, 0300010203, 0300010230, 0300010233, 0300010273, 0300010307, 0300010446, 0300010592, 0300010593, 0400010003, 0400010024, 0400010061, 0400010103, 0400010105, 0400010110, 0400010118, 0400010119, 0400010120, 0400010260, 0400010356, 0400010363, 0400010441, 0400010488, 0400010501, 0400010505,
0400010552, 0400010580, 0500010037, 0500010058, 0500010075, 0500010080, 0500010091, 0500010098, 0500010107, 0500010120, 0500010129, 0500010167, 0500010169, 0500010185, 0500010251, 0500010302, 0500010317, 0500010320, 0500010321, 0500010340, 0500010351, 0500010355, 0500010438, 0500010466, 0500010467,
0600010008, 0600010013, 0600010017, 0600010094, 0600010095, 0600010132, 0600010151, 0600010186, 0600010223, 0600010277, 0600010288, 0600010305, 0600010333, 0600010339, 0600010354, 0600010399, 0600010407, 0600010422, 0600010425, 0600010455, 0600010494, 0700010015, 0700010020, 0700010021, 0700010048,
0700010094, 0700010144, 0700010184, 0700010187, 0700010267, 0700010329, 0700010330, 0700010350, 0700010351, 0700010360, 0700010362, 0700010363, 0700010369, 0700010385, 0700010389, 0700010397, 0700010412, 0700010416, 0700010425, 0800010010, 0800010073, 0800010118, 0800010145, 0800010148, 0800010181,
0800010184, 0800010193, 0800010280, 0800010319, 0800010332, 0800010384, 0800010409, 0900010028, 0900010044, 0900010045, 0900010089, 0900010120, 0900010121, 0900010134, 0900010150, 0900010164, 0900010205, 0900010217, 0900010230, 0900010234, 0900010283, 0900010284, 0900010311, 0900010346, 0900010359,
0900010385, 1000010025, 1000010031, 1000010171, 1000010172, 1000010196, 1000010239, 1000010317, 1100010006, 1100010056, 1100010057, 1100010070, 1100010101, 1100010192, 1100010194, 1100010214, 1100010215, 1100010272, 1100010273, 1100010340, 1200010073, 1200010075, 1200010084, 1200010138, 1200010161,
1200010187, 1200010198, 1200010216, 1200010241, 1300010029, 1300010031, 1300010057, 1300010116, 1300010153, 1300010167, 1300010217, 1300010314, 1400010013, 1400010014, 1400010020, 1400010041, 1400010047, 1400010063, 1400010098, 1400010163, 1400010194, 1400010234, 1500010058, 1500010093, 1500010113,
1500010162, 1500010164, 1500010219, 1500010249, 1500010261, 1500010264, 1500010273, 1600010011, 1600010100, 1600010113, 1600010152, 1600010225, 1600010226, 1600010253, 1600010262, 1600010276, 1600010309, 1700010023, 1700010032, 1700010040, 1700010041, 1700010043, 1700010047, 1700010098, 1700010099,
1700010177, 1700010215, 1700010249, 1700010254, 1700010255, 1800010003, 1800010027, 1800010028, 1800010036, 1800010065, 1800010066, 1800010068, 1800010115, 1800010117, 1800010157, 1800010175, 1800010210, 1900010023, 1900010025, 1900010028, 1900010040, 1900010042, 1900010044, 1900010049, 1900010057,
1900010058, 1900010059, 1900010060, 1900010062, 1900010064, 1900010065, 1900010067, 1900010075, 1900010078, 1900010080, 1900010083, 1900010085, 1900010094, 1900010098, 1900010099, 1900010100, 1900010101, 1900010102, 1900010104, 1900010114, 1900010118, 1900010120, 1900010121, 1900010128, 2000010017,
2000010018, 2000010046, 2000010079, 2000010080, estExt_fgenesh1_pg.C_Chr_01.00010173, estExt_fgenesh1_pg.C_Chr_02.00010016, estExt_fgenesh1_pg.C_Chr_02.00010028, estExt_fgenesh1_pg.C_Chr_02.00010039, estExt_fgenesh1_pg.C_Chr_02.00010052, estExt_fgenesh1_pg.C_Chr_02.00010063, estExt_fgenesh1_pg.C_Chr_02.00010074, estExt_fgenesh1_pg.C_Chr_02.00010092, estExt_fgenesh1_pg.C_Chr_02.00010134, estExt_fgenesh1_pg.C_Chr_02.00010135, estExt_fgenesh1_pg.C_Chr_02.00010142, estExt_fgenesh1_pg.C_Chr_02.00010236, estExt_fgenesh1_pg.C_Chr_03.00010023, estExt_fgenesh1_pg.C_Chr_03.00010055, estExt_fgenesh1_pg.C_Chr_03.00010089, estExt_fgenesh1_pg.C_Chr_03.00010163, estExt_fgenesh1_pg.C_Chr_03.00010376, estExt_fgenesh1_pg.C_Chr_04.00010003, estExt_fgenesh1_pg.C_Chr_04.00010012, estExt_fgenesh1_pg.C_Chr_04.00010169, estExt_fgenesh1_pg.C_Chr_04.00010232,
estExt_fgenesh1_pg.C_Chr_05.00010205, estExt_fgenesh1_pg.C_Chr_06.00010096, estExt_fgenesh1_pg.C_Chr_06.00010309, estExt_fgenesh1_pg.C_Chr_07.00010056, estExt_fgenesh1_pg.C_Chr_08.00010044, estExt_fgenesh1_pg.C_Chr_09.00010027, estExt_fgenesh1_pg.C_Chr_09.00010299, estExt_fgenesh1_pg.C_Chr_10.00010204, estExt_fgenesh1_pg.C_Chr_11.00010006, estExt_fgenesh1_pg.C_Chr_11.00010162, estExt_fgenesh1_pg.C_Chr_12.00010064, estExt_fgenesh1_pg.C_Chr_12.00010095, estExt_fgenesh1_pg.C_Chr_12.00010207, estExt_fgenesh1_pg.C_Chr_13.00010095, estExt_fgenesh1_pg.C_Chr_13.00010096, estExt_fgenesh1_pg.C_Chr_13.00010191, estExt_fgenesh1_pg.C_Chr_14.00010145, estExt_fgenesh1_pg.C_Chr_14.00010227, estExt_fgenesh1_pg.C_Chr_15.00010014, estExt_fgenesh1_pg.C_Chr_15.00010056, estExt_fgenesh1_pg.C_Chr_15.00010212, estExt_fgenesh1_pg.C_Chr_16.00010113, estExt_fgenesh1_pg.C_Chr_17.00010051, estExt_fgenesh1_pg.C_Chr_19.00010009, estExt_fgenesh1_pg.C_Chr_19.00010036,
estExt_fgenesh1_pg.C_Chr_20.00010052, estExt_fgenesh1_pm.C_Chr_01.00010002, estExt_fgenesh1_pm.C_Chr_02.00010008, estExt_fgenesh1_pm.C_Chr_02.00010013, estExt_fgenesh1_pm.C_Chr_07.00010056, estExt_fgenesh1_pm.C_Chr_09.00010065, estExt_fgenesh1_pm.C_Chr_12.00010025, estExt_fgenesh1_pm.C_Chr_12.00010039, estExt_fgenesh1_pm.C_Chr_13.00010011, estExt_fgenesh1_pm.C_Chr_13.00010031, estExt_fgenesh1_pm.C_Chr_13.00010040, estExt_fgenesh1_pm.C_Chr_15.00010008, estExt_genewise1.C_Chr_01.00010612, estExt_genewise1.C_Chr_01.00010695, estExt_genewise1.C_Chr_02.00010192, estExt_genewise1.C_Chr_02.00010215, estExt_genewise1.C_Chr_02.00010310, estExt_genewise1.C_Chr_02.00010384, estExt_genewise1.C_Chr_07.00010146, estExt_genewise1.C_Chr_13.00010082, estExt_genewise1.C_Chr_13.00010330, estExt_gwp_GeneWisePlus.C_Chr_01.00010609, estExt_gwp_GeneWisePlus.C_Chr_02.00010006, estExt_gwp_GeneWisePlus.C_Chr_02.00010010, estExt_gwp_GeneWisePlus.C_Chr_02.00010077,
estExt_gwp_GeneWisePlus.C_Chr_02.00010172, estExt_gwp_GeneWisePlus.C_Chr_02.00010213, estExt_gwp_GeneWisePlus.C_Chr_02.00010270, estExt_gwp_GeneWisePlus.C_Chr_02.00010373, estExt_gwp_GeneWisePlus.C_Chr_02.00010460, estExt_gwp_GeneWisePlus.C_Chr_02.00010601, estExt_gwp_GeneWisePlus.C_Chr_03.00010312, estExt_gwp_GeneWisePlus.C_Chr_03.00010463, estExt_gwp_GeneWisePlus.C_Chr_04.00010077, estExt_gwp_GeneWisePlus.C_Chr_04.00010351, estExt_gwp_GeneWisePlus.C_Chr_04.00010394, estExt_gwp_GeneWisePlus.C_Chr_04.00010495, estExt_gwp_GeneWisePlus.C_Chr_05.00010094, estExt_gwp_GeneWisePlus.C_Chr_05.00010112, estExt_gwp_GeneWisePlus.C_Chr_07.00010041, estExt_gwp_GeneWisePlus.C_Chr_08.00010159, estExt_gwp_GeneWisePlus.C_Chr_09.00010104, estExt_gwp_GeneWisePlus.C_Chr_11.00010331, estExt_gwp_GeneWisePlus.C_Chr_14.00010267, estExt_gwp_GeneWisePlus.C_Chr_16.00010197, estExt_gwp_GeneWisePlus.C_Chr_18.00010009, estExt_gwp_GeneWisePlus.C_Chr_18.00010214, estExt_gwp_GeneWisePlus.C_Chr_19.00010007, estExt_gwp_GeneWisePlus.C_Chr_20.00010061, e_gw1.00.00.10.1,
e_gw1.01.00.252.1, e_gw1.01.00.317.1, e_gw1.01.00.372.1, e_gw1.01.00.434.1, e_gw1.01.00.618.1, e_gw1.01.00.73.1, e_gw1.02.00.183.1, e_gw1.02.00.208.1, e_gw1.02.00.258.1, e_gw1.02.00.448.1, e_gw1.02.00.466.1, e_gw1.02.00.604.1, e_gw1.02.00.607.1, e_gw1.02.00.66.1, e_gw1.02.00.80.1, e_gw1.02.00.84.1, e_gw1.03.00.103.1, e_gw1.03.00.108.1, e_gw1.03.00.155.1, e_gw1.03.00.168.1, e_gw1.03.00.185.1, e_gw1.03.00.199.1, e_gw1.03.00.206.1, e_gw1.03.00.254.1, e_gw1.03.00.35.1,
e_gw1.03.00.423.1, e_gw1.03.00.45.1, e_gw1.03.00.580.1, e_gw1.04.00.433.1, e_gw1.04.00.501.1, e_gw1.04.00.524.1, e_gw1.04.00.73.1, e_gw1.04.00.96.1, e_gw1.05.00.158.1, e_gw1.05.00.167.1, e_gw1.05.00.261.1, e_gw1.05.00.378.1, e_gw1.05.00.403.1, e_gw1.05.00.515.1, e_gw1.05.00.551.1, e_gw1.06.00.127.1, e_gw1.06.00.151.1, e_gw1.06.00.378.1, e_gw1.07.00.234.1, e_gw1.07.00.253.1, e_gw1.07.00.301.1, e_gw1.07.00.317.1, e_gw1.07.00.391.1, e_gw1.07.00.404.1, e_gw1.08.00.217.1,
e_gw1.08.00.221.1, e_gw1.08.00.245.1, e_gw1.08.00.326.1, e_gw1.08.00.366.1, e_gw1.08.00.400.1, e_gw1.08.00.55.1, e_gw1.08.00.85.1, e_gw1.09.00.361.1, e_gw1.09.00.40.1, e_gw1.09.00.490.1, e_gw1.09.00.79.1, e_gw1.10.00.143.1, e_gw1.10.00.196.1, e_gw1.10.00.203.1, e_gw1.10.00.27.1, e_gw1.10.00.34.1, e_gw1.10.00.412.1, e_gw1.10.00.75.1, e_gw1.11.00.139.1, e_gw1.11.00.328.1, e_gw1.11.00.330.1, e_gw1.12.00.117.1, e_gw1.12.00.278.1, e_gw1.12.00.289.1, e_gw1.12.00.309.1,
e_gw1.13.00.105.1, e_gw1.13.00.200.1, e_gw1.13.00.50.1, e_gw1.14.00.152.1, e_gw1.14.00.296.1, e_gw1.15.00.12.1, e_gw1.15.00.136.1, e_gw1.15.00.205.1, e_gw1.15.00.206.1, e_gw1.16.00.176.1, e_gw1.16.00.2.1, e_gw1.16.00.234.1, e_gw1.16.00.264.1, e_gw1.16.00.265.1, e_gw1.16.00.277.1, e_gw1.16.00.34.1, e_gw1.16.00.64.1, e_gw1.17.00.250.1, e_gw1.17.00.251.1, e_gw1.17.00.265.1, e_gw1.17.00.289.1, e_gw1.18.00.11.1, e_gw1.20.00.80.1, fgenesh1_pg.C_Chr_01.0001000144, fgenesh1_pg.C_Chr_01.0001000215,
fgenesh1_pg.C_Chr_01.0001000232, fgenesh1_pg.C_Chr_01.0001000241, fgenesh1_pg.C_Chr_01.0001000256, fgenesh1_pg.C_Chr_01.0001000441, fgenesh1_pg.C_Chr_02.0001000004, fgenesh1_pg.C_Chr_02.0001000023, fgenesh1_pg.C_Chr_02.0001000029, fgenesh1_pg.C_Chr_02.0001000046, fgenesh1_pg.C_Chr_02.0001000049, fgenesh1_pg.C_Chr_02.0001000080, fgenesh1_pg.C_Chr_02.0001000091, fgenesh1_pg.C_Chr_02.0001000116, fgenesh1_pg.C_Chr_02.0001000124, fgenesh1_pg.C_Chr_02.0001000186, fgenesh1_pg.C_Chr_02.0001000209, fgenesh1_pg.C_Chr_02.0001000269, fgenesh1_pg.C_Chr_02.0001000287, fgenesh1_pg.C_Chr_03.0001000069, fgenesh1_pg.C_Chr_03.0001000213, fgenesh1_pg.C_Chr_03.0001000251, fgenesh1_pg.C_Chr_03.0001000257, fgenesh1_pg.C_Chr_03.0001000269, fgenesh1_pg.C_Chr_03.0001000350, fgenesh1_pg.C_Chr_03.0001000351, fgenesh1_pg.C_Chr_04.0001000067,
fgenesh1_pg.C_Chr_04.0001000068, fgenesh1_pg.C_Chr_04.0001000095, fgenesh1_pg.C_Chr_04.0001000112, fgenesh1_pg.C_Chr_04.0001000113, fgenesh1_pg.C_Chr_04.0001000211, fgenesh1_pg.C_Chr_04.0001000288, fgenesh1_pg.C_Chr_05.0001000237, fgenesh1_pg.C_Chr_05.0001000360, fgenesh1_pg.C_Chr_06.0001000023, fgenesh1_pg.C_Chr_06.0001000038, fgenesh1_pg.C_Chr_06.0001000288, fgenesh1_pg.C_Chr_06.0001000295, fgenesh1_pg.C_Chr_07.0001000077, fgenesh1_pg.C_Chr_07.0001000281, fgenesh1_pg.C_Chr_08.0001000043, fgenesh1_pg.C_Chr_08.0001000114, fgenesh1_pg.C_Chr_08.0001000157, fgenesh1_pg.C_Chr_08.0001000189, fgenesh1_pg.C_Chr_09.0001000016, fgenesh1_pg.C_Chr_09.0001000100, fgenesh1_pg.C_Chr_09.0001000110, fgenesh1_pg.C_Chr_09.0001000236, fgenesh1_pg.C_Chr_09.0001000240, fgenesh1_pg.C_Chr_09.0001000272, fgenesh1_pg.C_Chr_10.0001000137,
fgenesh1_pg.C_Chr_11.0001000139, fgenesh1_pg.C_Chr_12.0001000008, fgenesh1_pg.C_Chr_12.0001000061, fgenesh1_pg.C_Chr_12.0001000106, fgenesh1_pg.C_Chr_12.0001000131, fgenesh1_pg.C_Chr_12.0001000151, fgenesh1_pg.C_Chr_12.0001000209, fgenesh1_pg.C_Chr_14.0001000009, fgenesh1_pg.C_Chr_14.0001000121, fgenesh1_pg.C_Chr_14.0001000191, fgenesh1_pg.C_Chr_15.0001000066, fgenesh1_pg.C_Chr_15.0001000071, fgenesh1_pg.C_Chr_15.0001000108, fgenesh1_pg.C_Chr_15.0001000117, fgenesh1_pg.C_Chr_15.0001000120, fgenesh1_pg.C_Chr_15.0001000212, fgenesh1_pg.C_Chr_16.0001000009, fgenesh1_pg.C_Chr_16.0001000011, fgenesh1_pg.C_Chr_16.0001000026, fgenesh1_pg.C_Chr_16.0001000055, fgenesh1_pg.C_Chr_16.0001000081, fgenesh1_pg.C_Chr_16.0001000097, fgenesh1_pg.C_Chr_16.0001000122, fgenesh1_pg.C_Chr_17.0001000006, fgenesh1_pg.C_Chr_17.0001000103,
fgenesh1_pg.C_Chr_17.0001000120, fgenesh1_pg.C_Chr_17.0001000123, fgenesh1_pg.C_Chr_18.0001000094, fgenesh1_pg.C_Chr_18.0001000107, fgenesh1_pg.C_Chr_19.0001000015, fgenesh1_pg.C_Chr_19.0001000034, fgenesh1_pg.C_Chr_19.0001000041, fgenesh1_pg.C_Chr_19.0001000055, fgenesh1_pg.C_Chr_20.0001000008, fgenesh1_pg.C_Chr_20.0001000029, fgenesh1_pg.C_Chr_20.0001000043, fgenesh1_pg.C_Chr_20.0001000046, fgenesh1_pg.C_Chr_20.0001000051, fgenesh1_pg.C_Chr_20.0001000062, fgenesh1_pm.C_Chr_00.0005000001, fgenesh1_pm.C_Chr_02.0001000038, fgenesh1_pm.C_Chr_03.0001000012, fgenesh1_pm.C_Chr_03.0001000018, fgenesh1_pm.C_Chr_03.0001000056, fgenesh1_pm.C_Chr_04.0001000012, fgenesh1_pm.C_Chr_04.0001000075, fgenesh1_pm.C_Chr_05.0001000060, fgenesh1_pm.C_Chr_10.0001000033, fgenesh1_pm.C_Chr_10.0001000050, fgenesh1_pm.C_Chr_10.0001000073,
fgenesh1_pm.C_Chr_15.0001000005, gw1.01.00.204.1, gw1.01.00.655.1, gw1.01.00.659.1, gw1.02.00.329.1, gw1.02.00.531.1, gw1.02.00.585.1, gw1.02.00.68.1, gw1.02.00.74.1, gw1.03.00.116.1, gw1.03.00.266.1, gw1.03.00.336.1, gw1.03.00.406.1, gw1.04.00.423.1, gw1.05.00.358.1, gw1.06.00.242.1, gw1.06.00.292.1, gw1.06.00.399.1, gw1.06.00.77.1, gw1.07.00.279.1, gw1.07.00.32.1, gw1.07.00.459.1, gw1.07.00.469.1, gw1.07.00.81.1, gw1.07.00.83.1,
gw1.08.00.270.1, gw1.08.00.302.1, gw1.08.00.76.1, gw1.09.00.184.1, gw1.09.00.343.1, gw1.10.00.71.1, gw1.11.00.212.1, gw1.12.00.25.1, gw1.12.00.316.1, gw1.12.00.327.1, gw1.12.00.374.1, gw1.13.00.280.1, gw1.13.00.309.1, gw1.13.00.93.1, gw1.14.00.248.1, gw1.14.00.292.1, gw1.14.00.345.1, gw1.15.00.133.1, gw1.15.00.261.1, gw1.17.00.1.1, gw1.17.00.234.1, gw1.17.00.280.1, gw1.17.00.9.1, gw1.18.00.171.1, gw1.19.00.26.1,
gw1.20.00.103.1

Regulon: 0400010301 targets
